Nutrient uptake > metal homeostasis > iron > iron storage > iron transporter (PIC)
Zoysia japonica ssp. nagirizaki, MapMan bin assignment (PLAZA 5.0)

Identifier: 25.4.2.4.2
Parent bin: Nutrient uptake > metal homeostasis > iron > iron storage

Genes assigned to this bin (3):
- Zjn_sc00008.1.g04520.1.am.mk
- Zjn_sc00045.1.g02220.1.am.mkhc
- Zjn_sc00086.1.g02470.1.sm.mkhc
